Chlorophyll biosynthesis in Jannaschia pohangensis

Class: Porphyrin-containing compound metabolism. Proteins placed by automatic annotation (unreviewed entries).

Member: magnesium-protoporphyrin IX monomethyl ester (oxidative) cyclase (EC 1.14.13.81). Genes: acsF (SAMN04488095_3840, A0A1I3URT3)
  Mg-protoporphyrin IX 13-monomethyl ester + 3 NADPH + 3 O2 + 2 H(+) = 3,8-divinyl protochlorophyllide a + 3 NADP(+) + 5 H2O [RHEA:33235]
Member: 3,8-divinyl protochlorophyllide a 8-vinyl-reductase (NADPH) (EC 1.3.1.75). Genes: SAMN04488095_2856 (A0A1I3RAY4)
  protochlorophyllide a + NADP(+) = 3,8-divinyl protochlorophyllide a + NADPH + H(+) [RHEA:48884]
